L-homocysteine biosynthesis in Polynucleobacter victoriensis

Class: Amino-acid biosynthesis. Proteins placed by automatic annotation (unreviewed entries).

Sub-pathway: L-homocysteine from S-adenosyl-L-homocysteine
Step 1 of 1: adenosylhomocysteinase (EC 3.13.2.1). Genes: ahcY (SAMN06295916_0978, A0A212TCS7)
  S-adenosyl-L-homocysteine + H2O = L-homocysteine + adenosine [RHEA:21708]
